Organism: Micromonospora echinofusca. Proteins placed by automatic annotation (unreviewed entries).

Member: ribonucleoside-diphosphate reductase (EC 1.17.4.1). Genes: GA0070610_3031 (A0A1C5GAH5), GA0070610_3032 (A0A1C5GAQ4)
  a 2'-deoxyribonucleoside 5'-diphosphate + [thioredoxin]-disulfide + H2O = a ribonucleoside 5'-diphosphate + [thioredoxin]-dithiol [RHEA:23252]

Pathway: DNA replication (genetic information processing) in Micromonospora echinofusca.
